MapMan bin: Protein homeostasis > autophagy > initiation complex
Species: Carpinus fangiana
Database: MapMan bin assignment (PLAZA 5.0)
Identifier: 19.3.1
Parent bin: Protein homeostasis > autophagy
Child terms with annotated genes: Protein homeostasis > autophagy > initiation complex > kinase component ATG1 (4); Protein homeostasis > autophagy > initiation complex > accessory component ATG13 (2); Protein homeostasis > autophagy > initiation complex > multifunctional scaffold component ATG11 (1); Protein homeostasis > autophagy > initiation complex > accessory component ATG101 (1)

Protein homeostasis > autophagy > initiation complex > kinase component ATG1 (4):
- Cfa002861
- Cfa017311
- Cfa002856
- Cfa003723

Protein homeostasis > autophagy > initiation complex > accessory component ATG13 (2):
- Cfa024992
- Cfa016124

Protein homeostasis > autophagy > initiation complex > multifunctional scaffold component ATG11 (1):
- Cfa020786

Protein homeostasis > autophagy > initiation complex > accessory component ATG101 (1):
- Cfa003962
